# Protein modification > glycosylation > N-linked glycosylation > dolichol-phosphate-linked oligosaccharide precursor assembly > alpha-1,2-mannosyltransferase (ALG11)

Organism: Actinidia chinensis
Source: MapMan bin assignment (PLAZA 5.0)

Genes assigned to this bin (1):
- Actinidia33916

Identifier: 18.1.1.4.5
Parent bin: Protein modification > glycosylation > N-linked glycosylation > dolichol-phosphate-linked oligosaccharide precursor assembly
